One subsystem of Gut microbiome atlas model msp_0822, a genome-scale metabolic model of unclassified Oscillospiraceae (metagenomic species pangenome msp_0822): 13 reactions.
The model file names no subsystems; reactions are grouped by the subsystem or pathway that their identifiers have in BiGG, VMH, KEGG or MetaCyc, so a group may be only a fragment of its pathway.

- H2O + 2-Oxoglutaramate -> NH3 + 2-Oxoglutarate in the cytosol. 2-Oxoglutaramate amidohydrolase (EC 3.5.1.3), no gene assigned.
- NADPH + 2-Oxoglutarate + L-Glutamine + H+ -> NADP + 2 L-Glutamate in the cytosol. L-Glutamate:NADP+ oxidoreductase (transaminating) (EC 1.4.1.13), no gene assigned.
- ATP + NH3 + L-Glutamate -> ADP + Phosphate + L-Glutamine + H+ in the cytosol. L-Glutamate:ammonia ligase (ADP-forming) (EC 6.3.1.2), no gene assigned.
- H2O + L-Glutamine -> NH3 + L-Glutamate in the cytosol. L-Glutamine amidohydrolase (EC 3.5.1.2, 3.5.1.38, 6.3.5.5), no gene assigned.
- 2-Oxoglutarate + L-Aspartate <-> L-Glutamate + Oxaloacetate in the cytosol. L-Aspartate:2-oxoglutarate aminotransferase (EC 2.6.1.1), no gene assigned.
- 2-Oxoglutarate + GABA <-> L-Glutamate + 4-Oxobutanoate in the cytosol. 4-Aminobutanoate:2-oxoglutarate aminotransferase (EC 2.6.1.19), no gene assigned.
- H2O + ATP + L-Aspartate + L-Glutamine -> PPi + AMP + L-Glutamate + L-Asparagine in the cytosol. L-aspartate:L-glutamine amido-ligase (AMP-forming) (EC 6.3.5.4), no gene assigned.
- H2O + L-Asparagine -> NH3 + L-Aspartate in the cytosol. L-Asparagine amidohydrolase (EC 3.5.1.1, 3.5.1.38), no gene assigned.
- ATP + NH3 + L-Aspartate -> PPi + AMP + L-Asparagine in the cytosol. L-Aspartate:ammonia ligase (AMP-forming) (EC 6.3.1.1), no gene assigned.
- L-Glutamine + D-fructose-6-phosphate -> L-Glutamate + D-Glucosamine phosphate in the cytosol. L-Glutamine:D-fructose-6-phosphate aminotransferase (hexose (EC 2.6.1.16), no gene assigned.
- NADPH + NH3 + 2-Oxoglutarate + H+ -> H2O + NADP + L-Glutamate in the cytosol. L-Glutamate:NADP+ oxidoreductase (deaminating) (EC 1.4.1.3, 1.4.1.4), no gene assigned.
- H2O + 2-Oxosuccinamate -> NH3 + Oxaloacetate in the cytosol. 2-Oxosuccinamate amidohydrolase (EC 3.5.1.3), no gene assigned.
- L-Argininosuccinate -> L-Arginine + Fumarate in the cytosol. N-(L-Argininosuccinate) arginie-lyase (EC 4.3.2.1), no gene assigned.

Subsystem: Alanine, aspartate and glutamate metabolism